# Cell cycle organisation > cytokinesis > preprophase microtubule organization > TON1-TRM-PP2A (TTP) preprophase band formation complex > catalytic component PP2A-phosphatase

Organism: Populus trichocarpa
Source: MapMan bin assignment (PLAZA 5.0)

Genes assigned to this bin (8):
LOC7483257, LOC7483459, LOC7492408, LOC7455625, LOC7462531, LOC7469909, LOC7473234, LOC7461371

Identifier: 13.4.1.2.3
Parent bin: Cell cycle organisation > cytokinesis > preprophase microtubule organization > TON1-TRM-PP2A (TTP) preprophase band formation complex
